Bacterial chemotaxis - Photorhabdus akhurstii
KEGG pathway pakh02030
Organism: Photorhabdus akhurstii (Prokaryotes > Bacteria > Enterobacteria > Photorhabdus)
Derived from the reference map by orthology, which does not show that the pathway is active here.
Class: Cellular Processes > Cell motility

Interactions and regulation (reference wiring, genes placed by orthology)
* Key: -> activation, -| inhibition, => induced expression, =| repressed expression, --- binding, -+- dissociation, ..> indirect effect, -/- lost interaction, ... state change.
* B0X70_09555 [cheA] -> B0X70_09585 [cheY]; B0X70_09580 [cheB] (phosphorylation)
* B0X70_09580 [cheB] -> B0X70_09565 [tsr]/B0X70_09570 [tap] (demethylation, inhibition)
* B0X70_09565 [tsr]/B0X70_09570 [tap] -> the complex of B0X70_09560 [cheW] + B0X70_09555 [cheA]
* B0X70_09585 [cheY] ..> the complex of B0X70_09970 [fliN] + B0X70_09975 [fliM] + B0X70_10005 [fliG]
* the complex of B0X70_09970 [fliN] + B0X70_09975 [fliM] + B0X70_10005 [fliG] ..> the complex of B0X70_09545 [motA] + motB
* B0X70_09575 [cheR] -> B0X70_09565 [tsr]/B0X70_09570 [tap] (methylation, inhibition)
* B0X70_09590 [cheZ] -| B0X70_09585 [cheY] (dephosphorylation)
* B0X70_09970 [fliN] -| B0X70_09585 [cheY] (dephosphorylation)
* Maltose -> B0X70_02175 [malE]
* D-Ribose -> B0X70_00275 [rbsB]
* Dipeptide -> B0X70_01385 [dppA]
* B0X70_01385 [dppA] -> B0X70_09570 [tap]
* B0X70_09570 [tap] -> the complex of B0X70_09560 [cheW] + B0X70_09555 [cheA]
* Serine -> B0X70_09565 [tsr]
* B0X70_09565 [tsr] -> the complex of B0X70_09560 [cheW] + B0X70_09555 [cheA]

Genes
* B0X70_09565: methyl-accepting chemotaxis protein II [K05874]
* B0X70_09570: methyl-accepting chemotaxis protein [K05877]
* B0X70_02175: maltose ABC transporter substrate-binding protein MalE [K10108]
* B0X70_00275: D-ribose ABC transporter substrate-binding protein RbsB [K10439]
* B0X70_01385: ABC transporter substrate-binding protein [K12368]
* B0X70_09555: chemotaxis protein CheA [K03407; EC 2.7.13.3]
* B0X70_09560: chemotaxis protein CheW [K03408]
* B0X70_09585: chemotaxis protein CheY [K03413]
* B0X70_09590: protein phosphatase CheZ [K03414]
* B0X70_09580: chemotaxis response regulator protein-glutamate methylesterase [K03412; EC 3.1.1.61, 3.5.1.44]
* B0X70_09575: chemotaxis protein-glutamate O-methyltransferase [K00575; EC 2.1.1.80]
* B0X70_10005: flagellar motor switch protein FliG [K02410]
* B0X70_09975: flagellar motor switch protein FliM [K02416]
* B0X70_09970: flagellar motor switch protein FliN [K02417]
* B0X70_09545: flagellar motor stator protein MotA [K02556]
* motB (B0X70_09550): flagellar motor protein MotB [K02557]
